Pathway: Valine, leucine and isoleucine biosynthesis - Bergeyella porcorum
KEGG pathway bpor00290
Organism: Bergeyella porcorum (Prokaryotes > Bacteria > Bacteroidota > Bergeyella)
Genes are placed on KEGG's reference pathway by orthology. The organism may not use every step.
Class: Metabolism > Amino acid metabolism

[Reactions]
3-Methyl-2-oxobutanoic acid => L-Valine. L-Valine + 2-Oxoglutarate <=> 3-Methyl-2-oxobutanoic acid + L-Glutamate (R01214, EC 2.6.1.42). Catalysed by branched-chain amino acid aminotransferase: BPO_0271.
(S)-3-Methyl-2-oxopentanoic acid => L-Isoleucine. L-Isoleucine + 2-Oxoglutarate <=> (S)-3-Methyl-2-oxopentanoic acid + L-Glutamate (R02199, EC 2.6.1.42). Catalysed by branched-chain amino acid aminotransferase: BPO_0271.
L-Leucine <=> 4-Methyl-2-oxopentanoate. L-Leucine + 2-Oxoglutarate <=> 4-Methyl-2-oxopentanoate + L-Glutamate (R01090, EC 2.6.1.42). Catalysed by branched-chain amino acid aminotransferase: BPO_0271.
